DNA replication in Oxalicibacterium flavum

Class: Genetic information processing. Proteins placed by automatic annotation (unreviewed entries).

Member: ribonucleoside-diphosphate reductase (EC 1.17.4.1). Genes: nrdA (GCM10007205_16540, A0A8J2XY56), nrdB (GCM10007205_16550, A0A8J2XZA1)
  a 2'-deoxyribonucleoside 5'-diphosphate + [thioredoxin]-disulfide + H2O = a ribonucleoside 5'-diphosphate + [thioredoxin]-dithiol [RHEA:23252]
